# beta-Alanine metabolism - Pan troglodytes (chimpanzee)
KEGG pathway ptr00410
Organism: Pan troglodytes (chimpanzee) (Eukaryotes > Animals > Mammals > Primates)
Genes are placed on KEGG's reference pathway by orthology. The organism may not use every step.
Class: Metabolism > Metabolism of other amino acids

Pyrimidine degradation, uracil => beta-alanine, thymine => 3-aminoisobutanoate (module M00046, complete in this genome):
1) Uracil <=> 5,6-Dihydrouracil. 5,6-Dihydrouracil + NADP+ <=> Uracil + NADPH + H+ (R00978, EC 1.3.1.2). Catalysed by dihydropyrimidine dehydrogenase (NADP+): DPYD (457047).
2) 5,6-Dihydrouracil <=> 3-Ureidopropionate. 5,6-Dihydrouracil + H2O <=> 3-Ureidopropionate (R02269, EC 3.5.2.2). Catalysed by dihydropyrimidinase: DPYS (464330).
3) 3-Ureidopropionate <=> beta-Alanine. 3-Ureidopropionate + H2O <=> beta-Alanine + CO2 + Ammonia (R00905, EC 3.5.1.6). Catalysed by beta-ureidopropionase: UPB1 (747532).
4) New starting compound: Thymine => (R)-5,6-Dihydrothymine. (R)-5,6-Dihydrothymine + NADP+ <=> Thymine + NADPH + H+ (R01415, EC 1.3.1.2). Catalysed by dihydropyrimidine dehydrogenase (NADP+): DPYD.
5) (R)-5,6-Dihydrothymine => (R)-3-Ureidoisobutyrate. (R)-5,6-Dihydrothymine + H2O <=> (R)-3-Ureidoisobutyrate (R03055, EC 3.5.2.2). Catalysed by dihydropyrimidinase: DPYS.
6) (R)-3-Ureidoisobutyrate => (R)-3-Amino-2-methylpropanoate. (R)-3-Ureidoisobutyrate + H2O <=> (R)-3-Amino-2-methylpropanoate + CO2 + Ammonia (R04666, EC 3.5.1.6). Catalysed by beta-ureidopropionase: UPB1.

Malonate semialdehyde pathway, propanoyl-CoA => acetyl-CoA (module M00013, partly present):
1) Propanoyl-CoA <=> Propenoyl-CoA. Electron-transferring flavoprotein + Propanoyl-CoA <=> Reduced electron-transferring flavoprotein + Propenoyl-CoA (R04432, EC 1.3.8.1). Catalysed by butyryl-CoA dehydrogenase: ACADS (742921). Alternatively: Propanoyl-CoA + Oxygen <=> Propenoyl-CoA + Hydrogen peroxide (R12356, EC 1.3.3.6). Catalysed by acyl-CoA oxidase: ACOX1 (454895), ACOX3 (461115).
2) Propenoyl-CoA <=> 3-Hydroxypropionyl-CoA. 3-Hydroxypropionyl-CoA <=> Propenoyl-CoA + H2O (R03045, EC 4.2.1.17). Catalysed by enoyl-CoA hydratase: ECHS1 (747936); enoyl-CoA hydratase / 3-hydroxyacyl-CoA dehydrogenase / 3,2-trans-enoyl-CoA isomerase: EHHADH (460996); enoyl-CoA hydratase / long-chain 3-hydroxyacyl-CoA dehydrogenase: HADHA (459079).
3) 3-Hydroxypropionyl-CoA <=> 3-Hydroxypropanoate. 3-Hydroxypropanoate + CoA <=> 3-Hydroxypropionyl-CoA + H2O (R03158, EC 3.1.2.4). Catalysed by 3-hydroxyisobutyryl-CoA hydrolase: HIBCH (459828).
4) 3-Hydroxypropanoate <=> 3-Oxopropanoate. Reaction R01608. No gene is listed for this step.
5) 3-Oxopropanoate => Acetyl-CoA. 3-Oxopropanoate + CoA + NAD+ <=> Acetyl-CoA + CO2 + NADH + H+ (R00705, EC 1.2.1.18, 1.2.1.27). Catalysed by malonate-semialdehyde dehydrogenase (acetylating) / methylmalonate-semialdehyde dehydrogenase: ALDH6A1 (467506). Alternatively: 3-Oxopropanoate + CoA + NADP+ <=> Acetyl-CoA + CO2 + NADPH + H+ (R00706, EC 1.2.1.18). Catalysed by malonate-semialdehyde dehydrogenase (acetylating) / methylmalonate-semialdehyde dehydrogenase: ALDH6A1.

Further reactions:
- beta-Alanine <=> beta-Alanyl-L-lysine. ATP + L-Lysine + beta-Alanine <=> ADP + Orthophosphate + beta-Alanyl-L-lysine (R00910, EC 6.3.2.11). Catalysed by carnosine synthase: CARNS1 (451368).
- beta-Alanine => beta-Alanyl-L-arginine. ATP + L-Arginine + beta-Alanine <=> ADP + Orthophosphate + beta-Alanyl-L-arginine (R00912, EC 6.3.2.11). Catalysed by carnosine synthase: CARNS1.
- beta-Alanine => Carnosine. ATP + L-Histidine + beta-Alanine <=> ADP + Orthophosphate + Carnosine (R01164, EC 6.3.2.11). Catalysed by carnosine synthase: CARNS1.
- Carnosine => beta-Alanine + L-Histidine. Carnosine + H2O <=> beta-Alanine + L-Histidine (R01166, EC 3.4.13.18, 3.4.13.20). Catalysed by beta-Ala-His dipeptidase: CNDP1 (455474); cytosolic nonspecific dipeptidase: CNDP2 (455473).
- beta-Alanine => beta-Alanyl-N(pi)-methyl-L-histidine. ATP + N(pi)-Methyl-L-histidine + beta-Alanine <=> ADP + Orthophosphate + beta-Alanyl-N(pi)-methyl-L-histidine (R03286, EC 6.3.2.11). Catalysed by carnosine synthase: CARNS1.
- beta-Alanyl-N(pi)-methyl-L-histidine => beta-Alanine. beta-Alanyl-N(pi)-methyl-L-histidine + H2O <=> beta-Alanine + N(pi)-Methyl-L-histidine (R03288, EC 3.4.13.20). Catalysed by beta-Ala-His dipeptidase: CNDP1.
- L-Aspartate => beta-Alanine. L-Aspartate <=> beta-Alanine + CO2 (R00489, EC 4.1.1.11, 4.1.1.15). Catalysed by glutamate decarboxylase: GAD2 (466026), GAD1 (468557); sulfinoalanine decarboxylase / aspartate 1-decarboxylase: CSAD (100612110), GADL1 (470777).
- Malonyl-CoA => Acetyl-CoA. Malonyl-CoA <=> Acetyl-CoA + CO2 (R00233, EC 4.1.1.9). Catalysed by malonyl-CoA decarboxylase: MLYCD (468127).
- Spermine => Spermidine + 3-Aminopropanal. Spermine + Oxygen + H2O <=> Spermidine + 3-Aminopropanal + Hydrogen peroxide (R09076, EC 1.5.3.16). Catalysed by spermine oxidase: SMOX (458074).
- 3-Aminopropanal => beta-Alanine. 3-Aminopropanal + NAD+ + H2O <=> beta-Alanine + NADH + H+ (R00904, EC 1.2.1.3, 1.2.1.5). Catalysed by aldehyde dehydrogenase (NAD+): ALDH2 (107967644), ALDH1B1 (464931); aldehyde dehydrogenase (NAD(P)+): ALDH3B2 (466685), ALDH3A1 (468186), ALDH3B1 (747335); aldehyde dehydrogenase family 9 member A1: ALDH9A1 (457478); aldehyde dehydrogenase family 7 member A1: ALDH7A1 (462033).
- 4-Aminobutyraldehyde => 4-Aminobutanoate. 4-Aminobutyraldehyde + NAD+ + H2O <=> 4-Aminobutanoate + NADH + H+ (R02549, EC 1.2.1.3). Catalysed by aldehyde dehydrogenase (NAD+): ALDH2, ALDH1B1; aldehyde dehydrogenase family 9 member A1: ALDH9A1; aldehyde dehydrogenase family 7 member A1: ALDH7A1.
- 1,3-Diaminopropane => 3-Aminopropanal. 1,3-Diaminopropane + Oxygen + H2O <=> 3-Aminopropanal + Ammonia + Hydrogen peroxide (R03139, EC 1.4.3.21). Catalysed by primary-amine oxidase: 107969159, AOC2 (107969160), AOC3 (454702).

Compounds on the reference map, across all species:
Acetyl-CoA; L-Aspartate; Malonyl-CoA; beta-Alanine; Propanoyl-CoA; Uracil; L-Histidine; 3-Oxopropanoate; Spermidine; 4-Aminobutanoate; Malonate; Carnosine; 5,6-Dihydrouracil; 4-Aminobutyraldehyde; Spermine; Propynoate; Pantothenate; Propenoyl-CoA; 1,3-Diaminopropane; 3-Hydroxypropanoate; N-Acetyl-beta-alanine; beta-Alanyl-N(pi)-methyl-L-histidine; beta-Alanyl-CoA; 3-Ureidopropionate; D-4'-Phosphopantothenate; Quinolinate; beta-Alanyl-L-arginine; beta-Alanyl-L-lysine; 3-Aminopropanal; 3-Hydroxypropionyl-CoA; beta-Nitropropanoate; 3-Aminopropiononitrile

Modules complete in this genome:
- Pyrimidine degradation, uracil => beta-alanine, thymine => 3-aminoisobutanoate (M00046)

Related pathways:
- Fatty acid biosynthesis; Pyrimidine metabolism; Alanine, aspartate and glutamate metabolism; Arginine and proline metabolism; Propanoate metabolism; Pantothenate and CoA biosynthesis
